MapMan bin: Carbohydrate metabolism > starch metabolism > degradation > hydrolysis and phosphorolysis > starch-debranching activities > isoamylase (ISA3)
Species: Marchantia polymorpha
Database: MapMan bin assignment (PLAZA 5.0)
Identifier: 3.2.3.3.2.1
Parent bin: Carbohydrate metabolism > starch metabolism > degradation > hydrolysis and phosphorolysis > starch-debranching activities

Genes assigned to this bin (1):
- Mapoly0118s0006
